Nucleotides and nucleic acids in Dethiosulfovibrio salsuginis USBA 82
Subsystem of EMBL GEMs Dethiosulfovibrio salsuginis USBA 82, a genome-scale metabolic model of Dethiosulfovibrio salsuginis USBA 82. It holds 6 reactions and 5 genes.
The model file names no subsystems; reactions are grouped by the subsystem or pathway that their identifiers have in BiGG, VMH, KEGG or MetaCyc, so a group may be only a fragment of its pathway.

- H2O + 3'-AMP → Adenosine + Phosphate in the cytosol. 3  nucleotidase  3  AMP (EC 3.1.3.6), encoded by WP_085545272.1.
- H2O + 3'-UMP → Phosphate + Uridine in the cytosol. 3  nucleotidase  3  UMP (EC 3.1.3.6), encoded by WP_085545272.1.
- H2O + 3'-cmp → Cytidine + Phosphate in the cytosol. 3  nucleotidase  3  cMP (EC 3.1.3.6), encoded by WP_085545272.1.
- H2O + 3'-GMP → Guanosine + Phosphate in the cytosol. 3  nucleotidase  guanosine 3  phosphate (EC 3.1.3.6), encoded by WP_085545272.1.
- ATP + N2-Formyl-N1-(5-phospho-D-ribosyl)glycinamide + L-Glutamine + H2O → ADP + 2-(Formamido)-N1-(5-phospho-D-ribosyl)acetamidine + L-Glutamate + 2 H+ + Phosphate in the cytosol. Phosphoribosylformylglycinamidine synthase (EC 6.3.5.3), encoded by WP_085543563.1 and WP_085543564.1 and WP_085543565.1.
- ATP + 2-(Formamido)-N1-(5-phospho-D-ribosyl)acetamidine → ADP + 5-amino-1-(5-phospho-D-ribosyl)imidazole + H+ + Phosphate in the cytosol. Phosphoribosylaminoimidazole synthetase (EC 6.3.3.1), encoded by WP_085543567.1.